Transport Nuclear in Yarrowia lipolytica CLIB122
Subsystem of iYLI647 (YeastsModels), a genome-scale metabolic model of Yarrowia lipolytica CLIB122. It holds 23 reactions.

1. 2 Octaprenyl 6 hydroxyphenol nuclear transport (2OHPH_5tn)
   2 Octaprenyl 6 hydroxyphenol 5 repeating units [cytoplasm] ⇌ 2 Octaprenyl 6 hydroxyphenol 5 repeating units [nucleus]

2. 2 Octaprenyl 6 methoxyprenol nuclear transport (2OMPH_5tn)
   2 Octaprenyl 6 methoxyphenol 5 repeating units [cytoplasm] ⇌ 2 Octaprenyl 6 methoxyphenol 5 repeating units [nucleus]

3. S adenosyl L homocysteine nuclear transport (AHCYStn)
   S Adenosyl L homocysteine [cytoplasm] ⇌ S Adenosyl L homocysteine [nucleus]

4. 2 oxoglutarate nuclear transport via proton symport (AKGt2n)
   H [cytoplasm] + 2_Oxoglutarate [cytoplasm] ⇌ 2_Oxoglutarate [nucleus] + H [nucleus]

5. S adenosyl L methionine nuclear transport (AMETtn)
   S Adenosyl L methionine [cytoplasm] ⇌ S Adenosyl L methionine [nucleus]

6. N carbomoyl L aspartate transport diffusion (CBASPtn)
   N Carbamoyl L aspartate [nucleus] ⇌ N Carbamoyl L aspartate [cytoplasm]

7. CDP nuclear transport (CDPtn)
   CDP [cytoplasm] ⇌ CDP [nucleus]

8. CO2 nuclear transport via diffusion (CO2tn)
   CO2 [nucleus] ⇌ CO2 [cytoplasm]

9. DADP nuclear transport (DADPtn)
   dADP [cytoplasm] ⇌ dADP [nucleus]

10. dCDP nuclear transport (DCDPtn)
   dCDP [cytoplasm] ⇌ dCDP [nucleus]

11. dGDP nuclear transport (DGDPtn)
   dGDP [cytoplasm] ⇌ dGDP [nucleus]

12. dUMP nuclear transport (DUMPtn)
   dUMP [cytoplasm] ⇌ dUMP [nucleus]

13. GDP nuclear transport (GDPtn)
   GDP [cytoplasm] ⇌ GDP [nucleus]

14. glutamine nuclear transport via proton symport (GLNt2n)
   H [cytoplasm] + L_Glutamine [cytoplasm] ⇌ H [nucleus] + L_Glutamine [nucleus]

15. glutamate nuclear transport via proton symport (GLUt2n)
   H [cytoplasm] + L_Glutamate [cytoplasm] ⇌ H [nucleus] + L_Glutamate [nucleus]

16. aspartate nuclear transport via proton symport (ASPt2n)
   H [cytoplasm] + L_Aspartate [cytoplasm] ⇌ H [nucleus] + L_Aspartate [nucleus]

17. phosphatidyl 1D myo insoitol nuclear transport yeast specific (PTD1INOtn_SC)
   phosphatidyl 1D myo inositol yeast specific [cytoplasm] ⇌ phosphatidyl 1D myo inositol yeast specific [nucleus]

18. phosphatidyl 1D myo 4 inositol nuclear transport yeast specific (PTD4INOtn_SC)
   phosphatidyl 1D myo 4 inositol yeast specific [cytoplasm] ⇌ phosphatidyl 1D myo 4 inositol yeast specific [nucleus]

19. carbamoyl phosphate nuclear transport via diffusion (CBPtn)
   Carbamoyl_phosphate [cytoplasm] ⇌ Carbamoyl_phosphate [nucleus]

20. S Dihydrooroate nuclear transport (DHORtn)
   S Dihydroorotate [cytoplasm] ⇌ S Dihydroorotate [nucleus]

21. H2O transport nuclear (H2Otn)
   H2O [nucleus] ⇌ H2O [cytoplasm]

22. phosphate nuclear transport via proton symport (PIt2n)
   H [cytoplasm] + Phosphate [cytoplasm] ⇌ H [nucleus] + Phosphate [nucleus]

23. UMP nuclear transport (UMPtn)
   UMP [cytoplasm] ⇌ UMP [nucleus]